Glycerophospholipid metabolism in Corynebacterium diphtheriae NCTC11397
Subsystem of EMBL GEMs Corynebacterium diphtheriae NCTC11397, a genome-scale metabolic model of Corynebacterium diphtheriae NCTC11397. It holds 78 reactions and 13 genes.
The model file names no subsystems; reactions are grouped by the subsystem or pathway that their identifiers have in BiGG, VMH, KEGG or MetaCyc, so a group may be only a fragment of its pathway.

reaction | equation | compartment | EC | gene rule | PMID
ACPPAT120: Acyl-(acyl carrier protein):phosphate acyltransferase (C12:0) | Dodecanoyl-ACP (n-C12:0ACP) + H+ + Phosphate -> Acyl carrier protein + Dodecanoly-phosphate (n-C12:0) | cytosol | - | - | -
APH120: Acylphosphatase (C12:0) | Dodecanoly-phosphate (n-C12:0) + H2O -> Dodecanoate (n-C12:0) + 2 H+ + Phosphate | cytosol | - | AT687_RS07490 | -
2AGPEAT120: 2-acyl-glycerophospho-ethanolamine acyltransferase (n-C12:0) | 2-Acyl-sn-glycero-3-phosphoethanolamine (n-C12:0) + ATP + Dodecanoate (n-C12:0) -> AMP + Phosphatidylethanolamine (didodecanoyl, n-C12:0) + Diphosphate | cytosol | - | AT687_RS08385 | -
ACPPAT140: Acyl-(acyl carrier protein):phosphate acyltransferase (C14:0) | H+ + Myristoyl-ACP (n-C14:0ACP) + Phosphate -> Acyl carrier protein + Tetradecanoyl-phosphate (n-C14:0) | cytosol | - | - | -
APH140: Acylphosphatase (C14:0) | H2O + Tetradecanoyl-phosphate (n-C14:0) -> 2 H+ + Phosphate + Tetradecanoate (n-C14:0) | cytosol | - | AT687_RS07490 | -
2AGPEAT140: 2-acyl-glycerophospho-ethanolamine acyltransferase (n-C14:0) | 2-Acyl-sn-glycero-3-phosphoethanolamine (n-C14:0) + ATP + Tetradecanoate (n-C14:0) -> AMP + Phosphatidylethanolamine (ditetradecanoyl, n-C14:0) + Diphosphate | cytosol | - | AT687_RS08385 | -
ACPPAT141: Acyl-(acyl carrier protein):phosphate acyltransferase (C14:1) | H+ + Phosphate + Cis-tetradec-7-enoyl-[acyl-carrier protein] (n-C14:1) -> Acyl carrier protein + Tetradecanoyl-phosphate (n-C14:1) | cytosol | - | - | -
APH141: Acylphosphatase (C14:1) | H2O + Tetradecanoyl-phosphate (n-C14:1) -> 2 H+ + Phosphate + Tetradecenoate (n-C14:1) | cytosol | - | AT687_RS07490 | -
2AGPEAT141: 2-acyl-glycerophospho-ethanolamine acyltransferase (n-C14:1) | 2-Acyl-sn-glycero-3-phosphoethanolamine (n-C14:1) + ATP + Tetradecenoate (n-C14:1) -> AMP + Phosphatidylethanolamine (ditetradec-7-enoyl, n-C14:1) + Diphosphate | cytosol | - | AT687_RS08385 | -
2AGPGAT141: 2-acyl-glycerophospho-glycerol acyltransferase (n-C14:1) | 2-Acyl-sn-glycero-3-phosphoglycerol (n-C14:1) + ATP + Tetradecenoate (n-C14:1) -> AMP + Phosphatidylglycerol (ditetradec-7-enoyl, n-C14:1) + Diphosphate | cytosol | - | AT687_RS08385 | -
ACPPAT160: Acyl-(acyl carrier protein):phosphate acyltransferase (C16:0) | H+ + Palmitoyl-ACP (n-C16:0ACP) + Phosphate -> Acyl carrier protein + Hexadecanoyl-phosphate (n-C16:0) | cytosol | - | - | -
APG3PAT160: Acyl-phosphate:glycerol-3-phosphate acyltransferase (C16:0) | Glycerol 3-phosphate + Hexadecanoyl-phosphate (n-C16:0) -> 1-hexadecanoyl-sn-glycerol 3-phosphate + H+ + Phosphate | cytosol | - | - | -
AGPAT160: 1-hexadecanoyl-sn-glycerol 3-phosphate O-acyltransferase (n-C16:0) | 1-hexadecanoyl-sn-glycerol 3-phosphate + Palmitoyl-ACP (n-C16:0ACP) -> Acyl carrier protein + 1,2-dihexadecanoyl-sn-glycerol 3-phosphate | cytosol | 2.3.1.51 | AT687_RS07905 | -
DASYN160: CDP-diacylglycerol synthetase (n-C16:0) | CTP + H+ + 1,2-dihexadecanoyl-sn-glycerol 3-phosphate -> CDP-1,2-dihexadecanoylglycerol + Diphosphate | cytosol | 2.7.7.41 | AT687_RS07360 or AT687_RS07215 | -
CDPPT160 | CDP-1,2-dihexadecanoylglycerol + Myo-Inositol -> CMP + H+ + Phosphatidyl 1D myo inositol | cytosol | - | pgsA | -
PGSA160: Phosphatidylglycerol synthase (n-C16:0) | CDP-1,2-dihexadecanoylglycerol + Glycerol 3-phosphate -> CMP + H+ + Phosphatidylglycerophosphate (dihexadecanoyl, n-C16:0) | cytosol | 2.7.8.5 | pgsA | -
APH160: Acylphosphatase (C16:0) | H2O + Hexadecanoyl-phosphate (n-C16:0) -> 2 H+ + Hexadecanoate (n-C16:0) + Phosphate | cytosol | - | AT687_RS07490 | -
2AGPEAT160: 2-acyl-glycerophospho-ethanolamine acyltransferase (n-C16:0) | 2-Acyl-sn-glycero-3-phosphoethanolamine (n-C16:0) + ATP + Hexadecanoate (n-C16:0) -> AMP + Phosphatidylethanolamine (dihexadecanoyl, n-C16:0) + Diphosphate | cytosol | 2.3.1.40 | AT687_RS08385 | -
2AGPGAT160: 2-acyl-glycerophospho-glycerol acyltransferase (n-C16:0) | 2-Acyl-sn-glycero-3-phosphoglycerol (n-C16:0) + ATP + Hexadecanoate (n-C16:0) -> AMP + Phosphatidylglycerol (dihexadecanoyl, n-C16:0) + Diphosphate | cytosol | - | AT687_RS08385 | -
ACPPAT161: Acyl-(acyl carrier protein):phosphate acyltransferase (C16:1) | H+ + Cis-hexadec-9-enoyl-[acyl-carrier protein] (n-C16:1) + Phosphate -> Acyl carrier protein + Hexadecanoyl-phosphate (n-C16:1) | cytosol | - | - | -
APH161: Acylphosphatase (C16:1) | H2O + Hexadecanoyl-phosphate (n-C16:1) -> 2 H+ + Hexadecenoate (n-C16:1) + Phosphate | cytosol | - | AT687_RS07490 | -
2AGPEAT161: 2-acyl-glycerophospho-ethanolamine acyltransferase (n-C16:1) | 2-Acyl-sn-glycero-3-phosphoethanolamine (n-C16:1) + ATP + Hexadecenoate (n-C16:1) -> AMP + Phosphatidylethanolamine (dihexadec-9enoyl, n-C16:1) + Diphosphate | cytosol | - | AT687_RS08385 | -
2AGPGAT161: 2-acyl-glycerophospho-glycerol acyltransferase (n-C16:1) | 2-Acyl-sn-glycero-3-phosphoglycerol (n-C16:1) + ATP + Hexadecenoate (n-C16:1) -> AMP + Phosphatidylglycerol (dihexadec-9-enoyl, n-C16:1) + Diphosphate | cytosol | - | AT687_RS08385 | -
ACPPAT180: Acyl-(acyl carrier protein):phosphate acyltransferase (C18:0) | H+ + Octadecanoyl-ACP (n-C18:0ACP) + Phosphate -> Acyl carrier protein + Octadecanoyl-phosphate (n-C18:0) | cytosol | - | - | -
APH180: Acylphosphatase (C18:0) | H2O + Octadecanoyl-phosphate (n-C18:0) -> 2 H+ + Octadecanoate (n-C18:0) + Phosphate | cytosol | - | AT687_RS07490 | -
2AGPEAT180: 2-acyl-glycerophospho-ethanolamine acyltransferase (n-C18:0) | 2-Acyl-sn-glycero-3-phosphoethanolamine (n-C18:0) + ATP + Octadecanoate (n-C18:0) -> AMP + Phosphatidylethanolamine (dioctadecanoyl, n-C18:0) + Diphosphate | cytosol | 2.3.1.40 | AT687_RS08385 | -
2AGPGAT180: 2-acyl-glycerophospho-glycerol acyltransferase (n-C18:0) | 2-Acyl-sn-glycero-3-phosphoglycerol (n-C18:0) + ATP + Octadecanoate (n-C18:0) -> AMP + Phosphatidylglycerol (dioctadecanoyl, n-C18:0) + Diphosphate | cytosol | - | AT687_RS08385 | -
ACPPAT181: Acyl-(acyl carrier protein):phosphate acyltransferase (C18:1) | H+ + Cis-octadec-11-enoyl-[acyl-carrier protein] (n-C18:1) + Phosphate -> Acyl carrier protein + Octadecanoyl-phosphate (n-C18:1) | cytosol | - | - | -
APH181: Acylphosphatase (C18:1) | H2O + Octadecanoyl-phosphate (n-C18:1) -> 2 H+ + Octadecenoate (n-C18:1) + Phosphate | cytosol | - | AT687_RS07490 | -
2AGPEAT181: 2-acyl-glycerophospho-ethanolamine acyltransferase (n-C18:1) | 2-Acyl-sn-glycero-3-phosphoethanolamine (n-C18:1) + ATP + Octadecenoate (n-C18:1) -> AMP + Phosphatidylethanolamine (dioctadec-11-enoyl, n-C18:1) + Diphosphate | cytosol | - | AT687_RS08385 | -
2AGPGAT181: 2-acyl-glycerophospho-glycerol acyltransferase (n-C18:1) | 2-Acyl-sn-glycero-3-phosphoglycerol (n-C18:1) + ATP + Octadecenoate (n-C18:1) -> AMP + Phosphatidylglycerol (dioctadec-11-enoyl, n-C18:1) + Diphosphate | cytosol | - | AT687_RS08385 | -
ALR4x: Aldose reductase (acetol) | Acetol + H+ + NADH -> (R)-Propane-1,2-diol + NAD+ | cytosol | - | AT687_RS09145 | -
DAGK120: Diacylglycerol kinase (n-C12:0) | 1,2-Diacyl-sn-glycerol (didodecanoyl, n-C12:0) + ATP -> ADP + H+ + 1,2-didodecanoyl-sn-glycerol 3-phosphate | cytosol | - | WP_014319494.1 or AT687_RS09315 | -
DASYN120: CDP-diacylglycerol synthetase (n-C12:0) | CTP + H+ + 1,2-didodecanoyl-sn-glycerol 3-phosphate -> CDP-1,2-didodecanoylglycerol + Diphosphate | cytosol | 2.7.7.41 | AT687_RS07215 | -
PGSA120: Phosphatidylglycerol synthase (n-C12:0) | CDP-1,2-didodecanoylglycerol + Glycerol 3-phosphate -> CMP + H+ + Phosphatidylglycerophosphate (didodecanoyl, n-C12:0) | cytosol | 2.7.8.5 | - | -
PGPP120: Phosphatidylglycerol phosphate phosphatase (n-C14:0) | H2O + Phosphatidylglycerophosphate (didodecanoyl, n-C12:0) -> Phosphatidylglycerol (didodecanoyl, n-C12:0) + Phosphate | cytosol | 3.1.3.27 | - | -
DAGK140: Diacylglycerol kinase (n-C14:0) | 1,2-Diacyl-sn-glycerol (ditetradecanoyl, n-C14:0) + ATP -> ADP + H+ + 1,2-ditetradecanoyl-sn-glycerol 3-phosphate | cytosol | - | WP_014319494.1 or AT687_RS09315 | -
DASYN140: CDP-diacylglycerol synthetase (n-C14:0) | CTP + H+ + 1,2-ditetradecanoyl-sn-glycerol 3-phosphate -> CDP-1,2-ditetradecanoylglycerol + Diphosphate | cytosol | 2.7.7.41 | AT687_RS07215 | -
PGSA140: Phosphatidylglycerol synthase (n-C14:0) | CDP-1,2-ditetradecanoylglycerol + Glycerol 3-phosphate -> CMP + H+ + Phosphatidylglycerophosphate (ditetradecanoyl, n-C14:0) | cytosol | - | - | -
PGPP140: Phosphatidylglycerol phosphate phosphatase (n-C14:0) | H2O + Phosphatidylglycerophosphate (ditetradecanoyl, n-C14:0) -> Phosphatidylglycerol (ditetradecanoyl, n-C14:0) + Phosphate | cytosol | - | - | -
DAGK141: Diacylglycerol kinase (n-C14:1) | 1,2-Diacyl-sn-glycerol (ditetradec-7-enoyl, n-C14:1) + ATP -> ADP + H+ + 1,2-ditetradec-7-enoyl-sn-glycerol 3-phosphate | cytosol | - | WP_014319494.1 or AT687_RS09315 | -
DAGK160: Diacylglycerol kinase (n-C16:0) | 1,2-Diacyl-sn-glycerol (dihexadecanoyl, n-C16:0) + ATP -> ADP + H+ + 1,2-dihexadecanoyl-sn-glycerol 3-phosphate | cytosol | 2.7.1.107 | WP_014319494.1 or AT687_RS09315 | -
DAGK161: Diacylglycerol kinase (n-C16:1) | 1,2-Diacyl-sn-glycerol (dihexadec-9-enoyl, n-C16:1) + ATP -> ADP + H+ + 1,2-dihexadec-9-enoyl-sn-glycerol 3-phosphate | cytosol | - | WP_014319494.1 or AT687_RS09315 | -
DAGK180: Diacylglycerol kinase (n-C18:0) | 1,2-Diacyl-sn-glycerol (dioctadecanoyl, n-C18:0) + ATP -> ADP + H+ + 1,2-dioctadecanoyl-sn-glycerol 3-phosphate | cytosol | - | WP_014319494.1 or AT687_RS09315 | -
GPDDA2: Glycerophosphodiester phosphodiesterase (Glycerophosphoethanolamine) | Sn-Glycero-3-phosphoethanolamine + H2O -> Ethanolamine + Glycerol 3-phosphate + H+ | cytosol | 3.1.4.46 | AT687_RS10955 | -
G3PD1: Glycerol-3-phosphate dehydrogenase (NAD) | Glycerol 3-phosphate + NAD+ <-> Dihydroxyacetone phosphate + H+ + NADH | cytosol | 1.1.1.94 | AT687_RS05085 or AT687_RS10870 | -
PAPA141pp: Phosphatidate phosphatase (periplasmic, n-C14:1) | H2O + 1,2-ditetradec-7-enoyl-sn-glycerol 3-phosphate -> 1,2-Diacyl-sn-glycerol (ditetradec-7-enoyl, n-C14:1) + Phosphate | periplasm | - | - | -
PAPA161pp: Phosphatidate phosphatase (periplasmic, n-C16:1) | H2O + 1,2-dihexadec-9-enoyl-sn-glycerol 3-phosphate -> 1,2-Diacyl-sn-glycerol (dihexadec-9-enoyl, n-C16:1) + Phosphate | periplasm | - | - | -
PAPA180pp: Phosphatidate phosphatase (periplasmic, n-C18:0) | H2O + 1,2-dioctadecanoyl-sn-glycerol 3-phosphate -> 1,2-Diacyl-sn-glycerol (dioctadecanoyl, n-C18:0) + Phosphate | periplasm | - | - | -
PGPP120pp: Phosphatidylglycerol phosphate phosphatase (periplasm, n-C14:0) | H2O + Phosphatidylglycerophosphate (didodecanoyl, n-C12:0) -> Phosphatidylglycerol (didodecanoyl, n-C12:0) + Phosphate | periplasm | 3.1.3.27 | - | -
CLPNS120pp: Cardiolipin synthase (periplasmic, n-C12:0) | 2 Phosphatidylglycerol (didodecanoyl, n-C12:0) <-> Cardiolipin (tetradodecanoyl, n-C12:0) + Glycerol | periplasm | - | cls | -
CLPNH120pp: Cardiolipin hydrolase (periplasm, n-C12:0) | Cardiolipin (tetradodecanoyl, n-C12:0) + H2O -> H+ + 1,2-didodecanoyl-sn-glycerol 3-phosphate + Phosphatidylglycerol (didodecanoyl, n-C12:0) | periplasm | - | - | -
PAPA120pp: Phosphatidate phosphatase (periplasmic, n-C12:0) | H2O + 1,2-didodecanoyl-sn-glycerol 3-phosphate -> 1,2-Diacyl-sn-glycerol (didodecanoyl, n-C12:0) + Phosphate | periplasm | - | - | -
CLPNS140pp: Cardiolipin synthase (periplasmic, n-C14:0) | 2 Phosphatidylglycerol (ditetradecanoyl, n-C14:0) <-> Cardiolipin (tetratetradecanoyl, n-C14:0) + Glycerol | periplasm | - | cls | -
CLPNH140pp: Cardiolipin hydrolase (periplasm, n-C14:0) | Cardiolipin (tetratetradecanoyl, n-C14:0) + H2O -> H+ + 1,2-ditetradecanoyl-sn-glycerol 3-phosphate + Phosphatidylglycerol (ditetradecanoyl, n-C14:0) | periplasm | - | - | -
PAPA140pp: Phosphatidate phosphatase (periplasmic, n-C14:0) | H2O + 1,2-ditetradecanoyl-sn-glycerol 3-phosphate -> 1,2-Diacyl-sn-glycerol (ditetradecanoyl, n-C14:0) + Phosphate | periplasm | - | - | -
CLPNS160pp: Cardiolipin synthase (periplasmic, n-C16:0) | 2 Phosphatidylglycerol (dihexadecanoyl, n-C16:0) <-> Cardiolipin (tetrahexadecanoyl, n-C16:0) + Glycerol | periplasm | - | cls | -
CLPNH160pp: Cardiolipin hydrolase (periplasm, n-C16:0) | Cardiolipin (tetrahexadecanoyl, n-C16:0) + H2O -> H+ + 1,2-dihexadecanoyl-sn-glycerol 3-phosphate + Phosphatidylglycerol (dihexadecanoyl, n-C16:0) | periplasm | - | - | -
PLIPA2A160pp: Phospholipase A2 (phosphatidate, n-C16:0) (periplasm) | H2O + 1,2-dihexadecanoyl-sn-glycerol 3-phosphate -> 1-hexadecanoyl-sn-glycerol 3-phosphate + H+ + Hexadecanoate (n-C16:0) | periplasm | 3.1.1.4 | - | -
LPLIPAL1A160pp: Lysophospholipase L1 (2-acylglycerophosphotidate, n-C16:0) (periplasm) | 1-hexadecanoyl-sn-glycerol 3-phosphate + H2O -> Glycerol 3-phosphate + H+ + Hexadecanoate (n-C16:0) | periplasm | 3.1.1.5 | - | -
PLIPA1G160pp: Phospholipase A1 (phosphatidylglycerol, n-C16:0) (periplasm) | H2O + Phosphatidylglycerol (dihexadecanoyl, n-C16:0) -> 2-Acyl-sn-glycero-3-phosphoglycerol (n-C16:0) + H+ + Hexadecanoate (n-C16:0) | periplasm | - | - | -
PGPP140pp: Phosphatidylglycerol phosphate phosphatase (periplasm, n-C14:0) | H2O + Phosphatidylglycerophosphate (ditetradecanoyl, n-C14:0) -> Phosphatidylglycerol (ditetradecanoyl, n-C14:0) + Phosphate | periplasm | - | - | -
PGPP160pp: Phosphatidylglycerol phosphate phosphatase (periplasm, n-C16:0) | H2O + Phosphatidylglycerophosphate (dihexadecanoyl, n-C16:0) -> Phosphatidylglycerol (dihexadecanoyl, n-C16:0) + Phosphate | periplasm | 3.1.3.27 | - | -
PLIPA1E120pp: Phospholipase A1 (phosphatidylethanolamine, n-C12:0) (periplasm) | H2O + Phosphatidylethanolamine (didodecanoyl, n-C12:0) -> 2-Acyl-sn-glycero-3-phosphoethanolamine (n-C12:0) + Dodecanoate (n-C12:0) + H+ | periplasm | - | - | -
PLIPA1E140pp: Phospholipase A1 (phosphatidylethanolamine, n-C14:0) (periplasm) | H2O + Phosphatidylethanolamine (ditetradecanoyl, n-C14:0) -> 2-Acyl-sn-glycero-3-phosphoethanolamine (n-C14:0) + H+ + Tetradecanoate (n-C14:0) | periplasm | - | - | -
PLIPA1E141pp: Phospholipase A1 (phosphatidylethanolamine, n-C14:1) (periplasm) | H2O + Phosphatidylethanolamine (ditetradec-7-enoyl, n-C14:1) -> 2-Acyl-sn-glycero-3-phosphoethanolamine (n-C14:1) + H+ + Tetradecenoate (n-C14:1) | periplasm | - | - | -
PLIPA1E160pp: Phospholipase A1 (phosphatidylethanolamine, n-C16:0) (periplasm) | H2O + Phosphatidylethanolamine (dihexadecanoyl, n-C16:0) -> 2-Acyl-sn-glycero-3-phosphoethanolamine (n-C16:0) + H+ + Hexadecanoate (n-C16:0) | periplasm | 3.1.1.32 | - | -
PLIPA1E161pp: Phospholipase A1 (phosphatidylethanolamine, n-C16:1) (periplasm) | H2O + Phosphatidylethanolamine (dihexadec-9enoyl, n-C16:1) -> 2-Acyl-sn-glycero-3-phosphoethanolamine (n-C16:1) + H+ + Hexadecenoate (n-C16:1) | periplasm | - | - | -
PLIPA1E180pp: Phospholipase A1 (phosphatidylethanolamine, n-C18:0) (periplasm) | H2O + Phosphatidylethanolamine (dioctadecanoyl, n-C18:0) -> 2-Acyl-sn-glycero-3-phosphoethanolamine (n-C18:0) + H+ + Octadecanoate (n-C18:0) | periplasm | 3.1.1.32 | - | -
PLIPA1E181pp: Phospholipase A1 (phosphatidylethanolamine, n-C18:1) (periplasm) | H2O + Phosphatidylethanolamine (dioctadec-11-enoyl, n-C18:1) -> 2-Acyl-sn-glycero-3-phosphoethanolamine (n-C18:1) + H+ + Octadecenoate (n-C18:1) | periplasm | - | - | -
PLIPA1G141pp: Phospholipase A1 (phosphatidylglycerol, n-C14:1) (periplasm) | H2O + Phosphatidylglycerol (ditetradec-7-enoyl, n-C14:1) -> 2-Acyl-sn-glycero-3-phosphoglycerol (n-C14:1) + H+ + Tetradecenoate (n-C14:1) | periplasm | - | - | -
PLIPA1G161pp: Phospholipase A1 (phosphatidylglycerol, n-C16:1) (periplasm) | H2O + Phosphatidylglycerol (dihexadec-9-enoyl, n-C16:1) -> 2-Acyl-sn-glycero-3-phosphoglycerol (n-C16:1) + H+ + Hexadecenoate (n-C16:1) | periplasm | - | - | -
PLIPA1G180pp: Phospholipase A1 (phosphatidylglycerol, n-C18:0) (periplasm) | H2O + Phosphatidylglycerol (dioctadecanoyl, n-C18:0) -> 2-Acyl-sn-glycero-3-phosphoglycerol (n-C18:0) + H+ + Octadecanoate (n-C18:0) | periplasm | - | - | -
PLIPA1G181pp: Phospholipase A1 (phosphatidylglycerol, n-C18:1) (periplasm) | H2O + Phosphatidylglycerol (dioctadec-11-enoyl, n-C18:1) -> 2-Acyl-sn-glycero-3-phosphoglycerol (n-C18:1) + H+ + Octadecenoate (n-C18:1) | periplasm | - | - | -
CDAPPA160190: CDP-Diacylglycerol pyrophostatase (C16:0, C19:0) | H2O + Cdp diacylglycerol (C16:0, C19:0) -> CMP + 2 H+ + 1,2-sn-glycerol 3-phosphate | cytosol | - | - | -
DASYN160190: CDP-diacylglycerol synthetase (C16:0, C19:0) | CTP + H+ + 1,2-sn-glycerol 3-phosphate -> Diphosphate + Cdp diacylglycerol (C16:0, C19:0) | cytosol | - | AT687_RS07360 | -
CDAPPA190 | H2O + Cdp diacylglycerol (C19:0, C19:0) -> CMP + 2 H+ + 1,2-sn-glycerol 3-phosphate | cytosol | - | - | -
DASYN190190 | CTP + H+ + 1,2-sn-glycerol 3-phosphate -> Diphosphate + Cdp diacylglycerol (C19:0, C19:0) | cytosol | - | AT687_RS07360 | -

Genes: AT687_RS08385, AT687_RS07905, AT687_RS09145, AT687_RS07490, pgsA, cls, WP_014319494.1, AT687_RS09315, AT687_RS07215, AT687_RS07360, AT687_RS05085, AT687_RS10870, AT687_RS10955